Responses to stimuli: biotic stimuli and stresses

Organism: Avena sativa
Source: Plant Reactome R-ASA-9612650; GO: response to stimulus (GO:0050896)

Inferred computationally, by protein orthology, from the curated rice pathway; names of forms and residue numbers follow that pathway's proteins.

Child pathways:
- Recognition of fungal and bacterial pathogens and immunity response

Participating genes (sub-pathways included) (29): AVESA.00001b.r3.1Ag0003713, AVESA.00001b.r3.1Ag0003714, AVESA.00001b.r3.1Dg0002227, AVESA.00001b.r3.1Dg0002323, AVESA.00001b.r3.2Cg0000021, AVESA.00001b.r3.3Ag0001274, AVESA.00001b.r3.3Cg0001318, AVESA.00001b.r3.3Dg0000851, AVESA.00001b.r3.3Dg0002680, AVESA.00001b.r3.4Ag0002462, AVESA.00001b.r3.4Cg0000422, AVESA.00001b.r3.4Cg0000472, AVESA.00001b.r3.4Cg0001057, AVESA.00001b.r3.5Ag0001251, AVESA.00001b.r3.5Ag0002639, AVESA.00001b.r3.5Ag0002734, AVESA.00001b.r3.5Cg0000177, AVESA.00001b.r3.5Cg0000661, AVESA.00001b.r3.5Cg0002923, AVESA.00001b.r3.5Dg0000827, AVESA.00001b.r3.5Dg0002260, AVESA.00001b.r3.5Dg0002862, AVESA.00001b.r3.6Ag0002721, AVESA.00001b.r3.6Ag0002776, AVESA.00001b.r3.7Ag0000063, AVESA.00001b.r3.7Ag0001053, AVESA.00001b.r3.7Ag0001665, AVESA.00001b.r3.7Dg0000077, AVESA.00001b.r3.7Dg0000642